Pathway: Polyketide sugar unit biosynthesis - Jiella pelagia
KEGG pathway jie00523
Organism: Jiella pelagia (Prokaryotes > Bacteria > Alphaproteobacteria > Jiella)
Genes are placed on KEGG's reference pathway by orthology. The organism may not use every step.
Only part of this genome's gene assignments is listed here.
Class: Metabolism > Metabolism of terpenoids and polyketides

dTDP-L-Rha biosynthesis, Glc-1P => dTDP-L-Rha (module M00793, partly present)
1. D-Glucose 1-phosphate => dTDP-glucose. Reaction R02328.
2. dTDP-glucose => dTDP-4-oxo-6-deoxy-D-glucose. dTDP-glucose <=> dTDP-4-oxo-6-deoxy-D-glucose + H2O (R06513, EC 4.2.1.46). Catalysed by dTDP-glucose 4,6-dehydratase: rfbB (OH818_08255).
3. dTDP-4-oxo-6-deoxy-D-glucose <=> dTDP-4-dehydro-beta-L-rhamnose (R06514, EC 5.1.3.13). Catalysed by dTDP-4-dehydrorhamnose 3,5-epimerase: rfbC (OH818_08260), rfbC (OH818_12645).
4. dTDP-4-dehydro-beta-L-rhamnose => dTDP-L-rhamnose. dTDP-L-rhamnose + NADP+ <=> dTDP-4-dehydro-beta-L-rhamnose + NADPH + H+ (R02777, EC 1.1.1.133). Catalysed by dTDP-4-dehydrorhamnose reductase: rfbD (OH818_08250).
